Thiamine diphosphate biosynthesis in Pigmentiphaga humi

Class: Cofactor biosynthesis. Proteins placed by automatic annotation (unreviewed entries).

Sub-pathway: thiamine phosphate from 4-amino-2-methyl-5-diphosphomethylpyrimidine and 4-methyl-5-(2-phosphoethyl)-thiazole
Step 1 of 1: thiamine phosphate synthase (EC 2.5.1.3). Genes: thiE (PIGHUM_02125, A0A3P4B346)
  2-(2-carboxy-4-methylthiazol-5-yl)ethyl phosphate + 4-amino-2-methyl-5-(diphosphooxymethyl)pyrimidine + 2 H(+) = thiamine phosphate + CO2 + diphosphate [RHEA:47848]
  4-methyl-5-(2-phosphooxyethyl)-thiazole + 4-amino-2-methyl-5-(diphosphooxymethyl)pyrimidine + H(+) = thiamine phosphate + diphosphate [RHEA:22328]
  2-[(2R,5Z)-2-carboxy-4-methylthiazol-5(2H)-ylidene]ethyl phosphate + 4-amino-2-methyl-5-(diphosphooxymethyl)pyrimidine + 2 H(+) = thiamine phosphate + CO2 + diphosphate [RHEA:47844]

Sub-pathway: thiamine diphosphate from thiamine phosphate
Step 1 of 1: thiamine-phosphate kinase (EC 2.7.4.16). Genes: thiL (PIGHUM_01463, A0A3P4B0M3)
  thiamine phosphate + ATP = thiamine diphosphate + ADP [RHEA:15913]

Not placed at a step:
Member: phosphomethylpyrimidine synthase (EC 4.1.99.17). Genes: thiC (PIGHUM_02216, A0A3P4B1I4)
  5-amino-1-(5-phospho-beta-D-ribosyl)imidazole + S-adenosyl-L-methionine = 4-amino-2-methyl-5-(phosphooxymethyl)pyrimidine + CO + 5'-deoxyadenosine + formate + L-methionine + 3 H(+) [RHEA:24840]
Member: thiazole synthase (EC 2.8.1.10). Genes: thiG (PIGHUM_02215, A0A3P4B3E1)
  [ThiS sulfur-carrier protein]-C-terminal-Gly-aminoethanethioate + 2-iminoacetate + 1-deoxy-D-xylulose 5-phosphate = [ThiS sulfur-carrier protein]-C-terminal Gly-Gly + 2-[(2R,5Z)-2-carboxy-4-methylthiazol-5(2H)-ylidene]ethyl phosphate + 2 H2O + H(+) [RHEA:26297]
Other members. Genes: thiD_1 (PIGHUM_02126, A0A3P4B195), thiD_2 (PIGHUM_02214, A0A3P4B1H9)
